MapMan bin: External stimuli response > temperature > heat response > transcriptional regulator (HsfA1)
Species: Tarenaya hassleriana
Database: MapMan bin assignment (PLAZA 5.0)
Identifier: 26.4.2.1
Parent bin: External stimuli response > temperature > heat response

Genes assigned to this bin (5):
THA.LOC104806697 THA.LOC104812757 THA.LOC104814424 THA.LOC104820891 THA.LOC104827204
